Organism: Brachypodium distachyon
Source: MapMan bin assignment (PLAZA 5.0)

Genes assigned to this bin (1):
- LOC100831459 (H/ACA ribonucleoprotein complex subunit 3-like protein)

MapMan bin: Protein biosynthesis > ribosome biogenesis > rRNA biosynthesis > post-transcriptional rRNA modification > pseudouridylation > H/ACA small nucleolar ribonucleoprotein (snoRNP) rRNA pseudouridylation complex > core component Nop10
Identifier: 17.1.1.2.2.1.3
Parent bin: Protein biosynthesis > ribosome biogenesis > rRNA biosynthesis > post-transcriptional rRNA modification > pseudouridylation > H/ACA small nucleolar ribonucleoprotein (snoRNP) rRNA pseudouridylation complex
